MapMan bin: Cytoskeleton organisation > microtubular network > Kinesin microtubule-based motor protein activities > motor protein (Kinesin-U)
Species: Spirodela polyrhiza
Database: MapMan bin assignment (PLAZA 5.0)
Identifier: 20.1.3.13
Parent bin: Cytoskeleton organisation > microtubular network > Kinesin microtubule-based motor protein activities

Genes assigned to this bin (1):
- Spipo11G0029700
